Type VI secretion system in Antarctobacter heliothermus SMS3

Genome GCF_002237555.1 (Alphaproteobacteria); 1 of 25 orthologous groups present.

- TagO, Type VI secretion system-associated protein TagO/VasI/EvfG (COG6040): ANTHELSMS3_RS25795 (WP_094034697.1, 294 aa)
Not found in this genome: TssA (COG3515), TssB (COG3516), TssC (COG3517), TssD (COG3157), TssE (COG3518), TssF (COG3519), TssG (COG3520), TssI (COG3501), TssJ (COG3521), TssK (COG3522), TssL (COG3455), TssM (COG3523), TssN (COG6047), TssO (COG6048), Fha1 (COG3456), PAAR (COG4104), TagF (COG3913), TagJ (COG4455), Tai4 (COG6045), Tsi6 (COG6042), Tsi6 (COG6043), TsiV (COG6046), Tae4 (COG6044), VasL (COG6041)
